Organism: Streptomyces lydicamycinicus. Proteins placed by automatic annotation (unreviewed entries).

Member: N-acylneuraminate cytidylyltransferase (EC 2.7.7.43). Genes: neuA (TPA0598_01_03460, A0A0P4R092)
  an N-acylneuraminate + CTP = a CMP-N-acyl-beta-neuraminate + diphosphate [RHEA:11344]

Pathway: N-acetylneuraminate metabolism (amino-sugar metabolism) in Streptomyces lydicamycinicus.
